L-asparagine biosynthesis in Cepphus grylle

Class: Amino-acid biosynthesis. Proteins placed by automatic annotation (unreviewed entries).

Sub-pathway: L-asparagine from L-aspartate (L-Gln route)
Step 1 of 1: asparagine synthase (glutamine-hydrolyzing) (EC 6.3.5.4). Genes: Asns (CEPGRY_R14540, A0A7L3R6R7)
  L-aspartate + L-glutamine + ATP + H2O = L-asparagine + L-glutamate + AMP + diphosphate + H(+) [RHEA:12228]
